Purine and Pyrimidine Biosynthesis in Atopococcus tabaci DSM 17538
Subsystem of EMBL GEMs Atopococcus tabaci DSM 17538, a genome-scale metabolic model of Atopococcus tabaci DSM 17538. It holds 12 reactions and 7 genes.
The model file names no subsystems; reactions are grouped by the subsystem or pathway that their identifiers have in BiGG, VMH, KEGG or MetaCyc, so a group may be only a fragment of its pathway.

reaction | equation | compartment | EC | gene rule | PMID
Phosphoribosylaminoimidazole carboxylase | 5-amino-1-(5-phospho-D-ribosyl)imidazole + ATP + Bicarbonate => 5-phosphoribosyl-5-carboxyaminoimidazole + ADP + H+ + Phosphate | cytosol | 6.3.4.18 | WP_028273516.1 | -
Phosphoribosylaminoimidazole carboxylase (mutase rxn) | 5-amino-1-(5-phospho-D-ribosyl)imidazole-4-carboxylate <=> 5-phosphoribosyl-5-carboxyaminoimidazole | cytosol | 5.4.99.18 | - | -
Aspartate carbamoyltransferase | L-Aspartate + Carbamoyl phosphate => N-Carbamoyl-L-aspartate + H+ + Phosphate | cytosol | 2.1.3.2 | - | -
Dihydroorotase | (S)-Dihydroorotate + H2O <=> N-Carbamoyl-L-aspartate + H+ | cytosol | 3.5.2.3 | - | -
Fumarate dependent DHORD | (S)-Dihydroorotate + Fumarate => Orotate + Succinate | cytosol | 1.3.98.1 | - | -
Orotate phosphoribosyltransferase | Orotidine 5'-phosphate + Diphosphate <=> Orotate + 5-Phospho-alpha-D-ribose 1-diphosphate | cytosol | 2.4.2.10 | WP_035444831.1 | -
Orotidine-5'-phosphate decarboxylase | H+ + Orotidine 5'-phosphate => CO2 + UMP | cytosol | 4.1.1.23 | WP_028273216.1 | -
Guanylate kinase  GMPdATP | DATP + GMP <=> DADP + GDP | cytosol | 2.7.4.8 | WP_028273026.1 or WP_051258579.1 | -
GMP reductase | GMP + 2 H+ + Nicotinamide adenine dinucleotide phosphate - reduced => IMP + Nicotinamide adenine dinucleotide phosphate + Ammonium | cytosol | 1.7.1.7 | WP_028274962.1 | -
IMP dehydrogenase | H2O + IMP + Nicotinamide adenine dinucleotide => H+ + Nicotinamide adenine dinucleotide - reduced + Xanthosine 5'-phosphate | cytosol | 1.1.1.205 | - | -
GMP synthase | ATP + Ammonium + Xanthosine 5'-phosphate => AMP + GMP + 2 H+ + Diphosphate | cytosol | 6.3.5.2 | WP_051258565.1 | -
GMP synthase | ATP + L-Glutamine + H2O + Xanthosine 5'-phosphate => AMP + L-Glutamate + GMP + 2 H+ + Diphosphate | cytosol | 6.3.5.2 | WP_051258565.1 | -

Genes: WP_028273516.1, WP_028273026.1, WP_051258579.1, WP_028274962.1, WP_051258565.1, WP_028273216.1, WP_035444831.1